L-lysine degradation via saccharopine pathway in Escherichia coli 55989

Class: Amino-acid degradation. Proteins placed by automatic annotation (unreviewed entries).

Sub-pathway: glutaryl-CoA from L-lysine
Step 6 of 6: dihydrolipoyllysine-residue succinyltransferase (EC 2.3.1.61). Genes: sucB (EC55989_0710, B7LAD3)
  N(6)-[(R)-dihydrolipoyl]-L-lysyl-[protein] + succinyl-CoA = N(6)-[(R)-S(8)-succinyldihydrolipoyl]-L-lysyl-[protein] + CoA [RHEA:15213]
